7,8-dihydroneopterin triphosphate biosynthesis in Vagococcus teuberi

Class: Cofactor biosynthesis. Proteins placed by automatic annotation (unreviewed entries).

Sub-pathway: 7,8-dihydroneopterin triphosphate from GTP
Step 1 of 1: GTP cyclohydrolase I (EC 3.5.4.16). Genes: folE (BHY08_04070, A0A1J0A8G4)
  GTP + H2O = 7,8-dihydroneopterin 3'-triphosphate + formate + H(+) [RHEA:17473]
